Organism: Ktedonospora formicarum. Proteins placed by automatic annotation (unreviewed entries).

Sub-pathway: UMP from uracil
Step 1 of 1: uracil phosphoribosyltransferase (EC 2.4.2.9). Genes: upp (KSX_18120, A0A8J3HTX2)
  UMP + diphosphate = 5-phospho-alpha-D-ribose 1-diphosphate + uracil [RHEA:13017]

Pathway: UMP biosynthesis via salvage pathway (pyrimidine metabolism) in Ktedonospora formicarum.
